Organism: Davidia involucrata
Source: MapMan bin assignment (PLAZA 5.0)

Genes assigned to this bin (2):
- Dinv14229
- Dinv30257

MapMan bin: RNA processing > RNA chaperone activities > RNA chaperone (LA/IRP2)
Identifier: 16.7.3
Parent bin: RNA processing > RNA chaperone activities
